L-leucine degradation in Campylorhamphus procurvoides

Class: Amino-acid degradation. Proteins placed by automatic annotation (unreviewed entries).

Sub-pathway: (S)-3-hydroxy-3-methylglutaryl-CoA from 3-isovaleryl-CoA
Step 2 of 3: methylcrotonoyl-CoA carboxylase (EC 6.4.1.4). Genes: Mccc2 (CAMPRO_R14877, A0A851MES0), CAMPRO_R14551 (A0A851MWV0)
  3-methylbut-2-enoyl-CoA + hydrogencarbonate + ATP = 3-methyl-(2E)-glutaconyl-CoA + ADP + phosphate + H(+) [RHEA:13589]
